Sec pathway in Pararhodospirillum photometricum DSM 122

Genome GCF_000284415.1 (Alphaproteobacteria); 7 of 9 orthologous groups present.

- SecA, Preprotein translocase subunit SecA (COG0653): RSPPHO_RS04675 (WP_041794251.1, 888 aa)
- SecB, Preprotein translocase subunit SecB (COG1952): RSPPHO_RS13515 (WP_014415773.1, 152 aa)
- SecE, Preprotein translocase subunit SecE (COG0690): RSPPHO_RS00275 (WP_014413285.1, 65 aa)
- SecG, Protein translocase subunit SecG (COG1314): RSPPHO_RS03435 (WP_014413887.1, 212 aa)
- SecY, Preprotein translocase subunit SecY (COG0201): RSPPHO_RS06695 (WP_041794673.1, 447 aa)
- Srp, Signal recognition particle GTPase Srp/Ffh (COG0541): RSPPHO_RS11325 (WP_041795188.1, 491 aa)
- YidC, Membrane protein insertase Oxa1/YidC/SpoIIIJ (COG0706): RSPPHO_RS09715 (WP_014415071.1, 583 aa)
Not found in this genome: FtsY (COG0552), Oxa1 (COG1422)
